MapMan bin: Cell cycle organisation > organellar DNA replication > genome stability maintenance > RecA-activity modulator (RecX)
Species: Cenchrus purpureus
Database: MapMan bin assignment (PLAZA 5.0)
Identifier: 13.5.8.3
Parent bin: Cell cycle organisation > organellar DNA replication > genome stability maintenance

Genes assigned to this bin (2):
- GWHGAORA020893
- GWHGAORA063537
